Pathway: Choline metabolism in cancer - Nannospalax galili (Upper Galilee mountains blind mole rat)
KEGG pathway ngi05231
Organism: Nannospalax galili (Upper Galilee mountains blind mole rat) (Eukaryotes > Animals > Mammals > Rodents)
The steps and any description are KEGG's general ones. This genome's genes are matched to them by orthology.
Class: Human Diseases > Cancer: overview

## Interactions and regulation (reference wiring, genes placed by orthology)
* Egf group (Egf, Pdgfa, Pdgfb, Pdgfd, Pdgfc) activates Egfr/Pdgfra/Pdgfrb.
* Egfr/Pdgfra/Pdgfrb activates Grb2 and Pik3cd group (Pik3cd, Pik3ca, Pik3cb, Pik3r2, Pik3r3, Pik3r1).
* Grb2 activates Sos2/Sos1.
* Sos2/Sos1 activates Hras/Kras/Nras.
* Hras/Kras/Nras activates Raf1 and Ralgds.
* Hras/Kras/Nras indirectly activates Pld1/Pld2 and Plcg1.
* Raf1 indirectly activates Pld1/Pld2 and Chkb/Chka.
* Raf1 activates Map2k1/Map2k2 by phosphorylation.
* Map2k1/Map2k2 activates Mapk3/Mapk1 by phosphorylation.
* Mapk3/Mapk1 inhibits Pcyt1b/Pcyt1a by phosphorylation.
* Mapk3/Mapk1 induces expression of Pla2g4a group (Pla2g4a, Pla2g4c, Pla2g4b, Pla2g4e, Pla2g4d, Pla2g4f).
* Ralgds activates Mapk8/Mapk10/Mapk9.
* Ralgds indirectly activates Pld1/Pld2 and Chkb/Chka.
* Mapk8/Mapk10/Mapk9 inhibits Pcyt1b/Pcyt1a by phosphorylation.
* Mapk8/Mapk10/Mapk9 induces expression of Pla2g4a group.
* Pik3cd group activates Phosphatidylinositol-3,4,5-trisphosphate.
* Pik3cd group indirectly activates Chkb/Chka and Pld1/Pld2.
* Phosphatidylinositol-3,4,5-trisphosphate activates Pdpk1.
* Pdpk1 activates Akt3/Akt2/Akt1.
* Akt3/Akt2/Akt1 inhibits Tsc1/Tsc2 by phosphorylation.
* Rheb activates Mtor.
* Mtor activates Rps6kb2/Rps6kb1 by phosphorylation.
* Sp1 indirectly activates Slc5a7 group (Slc5a7, Slc44a4, Slc44a2, Slc44a5, Slc44a3, Slc22a1, Slc22a3, Slc22a5, 103736998 [SLC22A2]).
* Hif1a indirectly activates Chkb/Chka.
* Phosphatidate activates Raf1, Mtor, Pip5k1a/Pip5k1c/Pip5k1b and Rac1/Rac2.
* Rac1/Rac2 indirectly activates Wasf1/Wasf2/Wasf3.
* Pip5k1a/Pip5k1c/Pip5k1b indirectly activates Was.
* Jun/Fos indirectly activates Chkb/Chka.
* Sp1 indirectly activates Pld1/Pld2.
* Sp1 indirectly activates Pcyt1b/Pcyt1a.
* Diacylglycerol activates Prkca/Prkcb/Prkcg.

## Genes
* Pip5k1a (103730072): phosphatidylinositol-4-phosphate 5-kinase type 1 alpha [K00889; EC 2.7.1.68]
* Pip5k1c (103737261): phosphatidylinositol-4-phosphate 5-kinase type 1 gamma [K00889; EC 2.7.1.68]
* Pip5k1b (103749401): phosphatidylinositol-4-phosphate 5-kinase type 1 beta [K00889; EC 2.7.1.68]
* Dgki (103726129): diacylglycerol kinase iota [K00901; EC 2.7.1.107]
* 103726147: diacylglycerol kinase kappa-like [K00901; EC 2.7.1.107]
* Dgkg (103726179): diacylglycerol kinase gamma [K00901; EC 2.7.1.107]
* Dgkb (103730160): diacylglycerol kinase beta [K00901; EC 2.7.1.107]
* Dgkk (103730284): diacylglycerol kinase kappa [K00901; EC 2.7.1.107]
* Dgkd (103738239): diacylglycerol kinase delta [K00901; EC 2.7.1.107]
* Dgka (103738832): diacylglycerol kinase alpha [K00901; EC 2.7.1.107]
* Dgkq (103741108): diacylglycerol kinase theta [K00901; EC 2.7.1.107]
* Dgkz (103748794): diacylglycerol kinase zeta [K00901; EC 2.7.1.107]
* Dgkh (103751293): diacylglycerol kinase eta [K00901; EC 2.7.1.107]
* Pik3cd (103733121): phosphatidylinositol-4,5-bisphosphate 3-kinase catalytic subunit delta [K00922; EC 2.7.1.153]
* Pik3ca (103738596): phosphatidylinositol-4,5-bisphosphate 3-kinase catalytic subunit alpha [K00922; EC 2.7.1.153]
* Pik3cb (103742946): phosphatidylinositol-4,5-bisphosphate 3-kinase catalytic subunit beta [K00922; EC 2.7.1.153]
* Pcyt1b (103725377): phosphate cytidylyltransferase 1, choline, beta [K00968; EC 2.7.7.15]
* Pcyt1a (103738517): phosphate cytidylyltransferase 1, choline, alpha [K00968; EC 2.7.7.15]
* Chpt1 (103733732): choline phosphotransferase 1 [K00994; EC 2.7.8.2]
* Plpp3 (103734095): phospholipid phosphatase 3 [K01080; EC 3.1.3.4, 3.1.3.113, 3.1.3.114, 3.1.3.115]
* Plpp2 (103737371): phospholipid phosphatase 2 [K01080; EC 3.1.3.4, 3.1.3.113, 3.1.3.114, 3.1.3.115]
* Plpp1 (103739918): phospholipid phosphatase 1 [K01080; EC 3.1.3.4, 3.1.3.113, 3.1.3.114, 3.1.3.115]
* Pld1 (103731722): phospholipase D1 [K01115; EC 3.1.4.4]
* Pld2 (103752195): phospholipase D2 [K01115; EC 3.1.4.4]
* Plcg1 (103747244): phospholipase C gamma 1 [K01116; EC 3.1.4.11]
* Pik3r2 (103726879): phosphoinositide-3-kinase regulatory subunit 2 [K02649]
* Pik3r3 (103730305): phosphoinositide-3-kinase regulatory subunit 3 [K02649]
* Pik3r1 (103738715): phosphoinositide-3-kinase regulatory subunit 1 [K02649]
* Prkca (103742202): protein kinase C alpha [K02677; EC 2.7.11.13]
* Hras (103751075): HRas proto-oncogene, GTPase [K02833]
* Sos2 (103731514): SOS Ras/Rho guanine nucleotide exchange factor 2 [K03099]
* Sos1 (103743944): SOS Ras/Rac guanine nucleotide exchange factor 1 [K03099]
* Egf (103742642): epidermal growth factor [K04357]
* Pdgfa (103748699): platelet derived growth factor subunit A [K04359]
* Egfr (103748852): epidermal growth factor receptor [K04361; EC 2.7.10.1]
* Pdgfra (103734393): platelet derived growth factor receptor alpha [K04363; EC 2.7.10.1]
* Grb2 (103732729): growth factor receptor bound protein 2 [K04364]
* Raf1 (103751450): Raf-1 proto-oncogene, serine/threonine kinase [K04366; EC 2.7.11.1]
* Map2k1 (103736801): mitogen-activated protein kinase kinase 1 [K04368; EC 2.7.12.2]
* Map2k2 (103737276): mitogen-activated protein kinase kinase 2 [K04369; EC 2.7.12.2]
* Mapk3 (103726390): mitogen-activated protein kinase 3 [K04371; EC 2.7.11.24]
* Mapk1 (103741442): mitogen-activated protein kinase 1 [K04371; EC 2.7.11.24]
* Fos (103747342): Fos proto-oncogene, AP-1 transcription factor subunit [K04379]
* Rac1 (103726484): ras-related C3 botulinum toxin substrate 1 (rho family, small GTP binding protein Rac1) [K04392]
* Mapk8 (103735023): mitogen-activated protein kinase 8 [K04440; EC 2.7.11.24]
* Mapk10 (103748972): mitogen-activated protein kinase 10 [K04440; EC 2.7.11.24]
* Mapk9 (103749366): mitogen-activated protein kinase 9 [K04440; EC 2.7.11.24]
* Jun (103737138): Jun proto-oncogene, AP-1 transcription factor subunit [K04448]
* Akt3 (103746884): AKT serine/threonine kinase 3 [K04456; EC 2.7.11.1]
* Akt2 (103750757): AKT serine/threonine kinase 2 [K04456; EC 2.7.11.1]
* Akt1 (103752536): AKT serine/threonine kinase 1 [K04456; EC 2.7.11.1]
* Sp1 (103738561): Sp1 transcription factor [K04684]
* Rps6kb2 (103725586): ribosomal protein S6 kinase B2 [K04688; EC 2.7.11.1]
* Rps6kb1 (103741760): ribosomal protein S6 kinase B1 [K04688; EC 2.7.11.1]
* Pdgfrb (103747076): platelet derived growth factor receptor beta [K05089; EC 2.7.10.1]
* Pdgfd (103731702): platelet derived growth factor D [K05450]
* Pdgfc (103751038): platelet derived growth factor C [K05450]
* Was (103741643): Wiskott-Aldrich syndrome [K05747]
* Wasf2 (103737074): WAS protein family member 2 [K05748]
* Wasf1 (103749551): WAS protein family member 1 [K05753]
* Wasf3 (103731011): WAS protein family member 3 [K06083]
* Lypla1 (103743193): lysophospholipase I [K06128; EC 3.1.1.5]
* Pdpk1 (103743959): 3-phosphoinositide dependent protein kinase 1 [K06276; EC 2.7.11.1]
* Mtor (103732897): mechanistic target of rapamycin [K07203; EC 2.7.11.1]
* Tsc1 (103742835): tuberous sclerosis 1 [K07206]
* Tsc2 (103752451): tuberous sclerosis 2 [K07207]
* Rheb (103745322): Ras homolog enriched in brain [K07208]
* Kras (103736717): KRAS proto-oncogene, GTPase [K07827]
* Nras (103734938): neuroblastoma RAS viral oncogene homolog [K07828]
* Rac2 (103748617): ras-related C3 botulinum toxin substrate 2 (rho family, small GTP binding protein Rac2) [K07860]
* Slc22a1 (103734803): MFS transporter, OCT family, solute carrier family 22 (organic cation transporter), member 1 [K08198]
* 103736998: MFS transporter, OCT family, solute carrier family 22 (organic cation transporter), member 2 [K08199]
* Slc22a3 (103737007): MFS transporter, OCT family, solute carrier family 22 (organic cation transporter), member 3 [K08200]
* Slc22a5 (103747044): MFS transporter, OCT family, solute carrier family 22 (organic cation transporter), member 4/5/21 [K08202]
* Hif1a (103747967): hypoxia inducible factor 1 alpha subunit [K08268]
* Ralgds (103742830): ral guanine nucleotide dissociation stimulator [K08732]
* Chkb (103735492): choline kinase beta [K14156; EC 2.7.1.32, 2.7.1.82]
* Chka (103744530): choline kinase alpha [K14156; EC 2.7.1.32, 2.7.1.82]
* Slc5a7 (103745624): solute carrier family 5 (high affinity choline transporter), member 7 [K14387]
* Slc44a3 (103734635): solute carrier family 44 (choline transporter-like protein), member 3 [K15282]
* Slc44a4 (103724423): solute carrier family 44 member 4 [K15377]
* Slc44a2 (103747552): solute carrier family 44 member 2 [K15377]
* Slc44a5 (103750549): solute carrier family 44 member 5 [K15377]
* Pla2g4a (103726649): phospholipase A2 group IVA [K16342; EC 3.1.1.4]
* Pla2g4c (103732429): phospholipase A2 group IVC [K16342; EC 3.1.1.4]
* Pla2g4b (103744942): phospholipase A2 group IVB [K16342; EC 3.1.1.4]
* Pla2g4e (103744945): phospholipase A2 group IVE [K16342; EC 3.1.1.4]
* Pla2g4d (103744946): phospholipase A2 group IVD [K16342; EC 3.1.1.4]
* Pla2g4f (103744947): phospholipase A2 group IVF [K16342; EC 3.1.1.4]
* Pdgfb (103748570): platelet derived growth factor subunit B [K17386]
* Prkcb (103746928): protein kinase C beta [K19662; EC 2.7.11.13]
* Prkcg (103729666): protein kinase C gamma [K19663; EC 2.7.11.13]
